Isopentenyl diphosphate biosynthesis via DXP pathway in Streptomyces albireticuli

Class: Isoprenoid biosynthesis. Proteins placed by automatic annotation (unreviewed entries).

Sub-pathway: isopentenyl diphosphate from 1-deoxy-D-xylulose 5-phosphate
Step 1 of 6: 1-deoxy-D-xylulose-5-phosphate reductoisomerase (EC 1.1.1.267). Genes: dxr (CK936_24710, A0A2A2D489)
  2-C-methyl-D-erythritol 4-phosphate + NADP(+) = 1-deoxy-D-xylulose 5-phosphate + NADPH + H(+) [RHEA:13717]
Step 2 of 6: 2-C-methyl-D-erythritol 4-phosphate cytidylyltransferase (EC 2.7.7.60). Genes: ispD (CK936_20050, A0A2A2D6P9)
  2-C-methyl-D-erythritol 4-phosphate + CTP + H(+) = 4-CDP-2-C-methyl-D-erythritol + diphosphate [RHEA:13429]
Step 3 of 6: 4-(cytidine 5'-diphospho)-2-C-methyl-D-erythritol kinase (EC 2.7.1.148). Genes: ispE (CK936_22710, A0A2A2D5V8)
  4-CDP-2-C-methyl-D-erythritol + ATP = 4-CDP-2-C-methyl-D-erythritol 2-phosphate + ADP + H(+) [RHEA:18437]
Step 4 of 6: 2-C-methyl-D-erythritol 2,4-cyclodiphosphate synthase (EC 4.6.1.12). Genes: ispF (CK936_20045, A0A2A2D428)
  4-CDP-2-C-methyl-D-erythritol 2-phosphate = 2-C-methyl-D-erythritol 2,4-cyclic diphosphate + CMP [RHEA:23864]
Step 5 of 6: (E)-4-hydroxy-3-methylbut-2-enyl-diphosphate synthase (flavodoxin) (EC 1.17.7.3). Genes: ispG (CK936_35550, A0A2A2CVU2), ispG (CK936_24720, A0A2A2D4R2), ispG (CK936_12690, A0A2A2DAP3)
  (2E)-4-hydroxy-3-methylbut-2-enyl diphosphate + oxidized [flavodoxin] + H2O + 2 H(+) = 2-C-methyl-D-erythritol 2,4-cyclic diphosphate + reduced [flavodoxin] [RHEA:43604]
Step 6 of 6: 4-hydroxy-3-methylbut-2-enyl diphosphate reductase (EC 1.17.7.4). Genes: ispH (CK936_15095, A0A2A2D6K7)
  isopentenyl diphosphate + 2 oxidized [2Fe-2S]-[ferredoxin] + H2O = (2E)-4-hydroxy-3-methylbut-2-enyl diphosphate + 2 reduced [2Fe-2S]-[ferredoxin] + 2 H(+) [RHEA:24488]
  dimethylallyl diphosphate + 2 oxidized [2Fe-2S]-[ferredoxin] + H2O = (2E)-4-hydroxy-3-methylbut-2-enyl diphosphate + 2 reduced [2Fe-2S]-[ferredoxin] + 2 H(+) [RHEA:24825]
